# Secondary metabolism > terpenoids > carotenoid biosynthesis > carotenes

Organism: Selaginella moellendorffii
Source: MapMan bin assignment (PLAZA 5.0)

Secondary metabolism > terpenoids > carotenoid biosynthesis > carotenes > phytoene synthase (PSY) (1):
SMO196G0170

Secondary metabolism > terpenoids > carotenoid biosynthesis > carotenes > phytoene desaturase (PDS) (1):
SMO141G0153

Secondary metabolism > terpenoids > carotenoid biosynthesis > carotenes > zeta-carotene isomerase (Z-ISO) (1):
- SMO270G0095

Secondary metabolism > terpenoids > carotenoid biosynthesis > carotenes > zeta-carotene desaturase (ZDS) (1):
- SMO115G0128

Secondary metabolism > terpenoids > carotenoid biosynthesis > carotenes > lycopene epsilon cyclase (LCY-e) (1):
SMO143G0184

Secondary metabolism > terpenoids > carotenoid biosynthesis > carotenes > lycopene beta cyclase (LCY-b) (1):
SMO364G0637

Secondary metabolism > terpenoids > carotenoid biosynthesis > carotenes > carotenoid isomerase (CrtISO) (1):
SMO141G0109

Identifier: 9.1.6.1
Parent bin: Secondary metabolism > terpenoids > carotenoid biosynthesis
Child terms with annotated genes: Secondary metabolism > terpenoids > carotenoid biosynthesis > carotenes > phytoene synthase (PSY) (1); Secondary metabolism > terpenoids > carotenoid biosynthesis > carotenes > phytoene desaturase (PDS) (1); Secondary metabolism > terpenoids > carotenoid biosynthesis > carotenes > zeta-carotene isomerase (Z-ISO) (1); Secondary metabolism > terpenoids > carotenoid biosynthesis > carotenes > zeta-carotene desaturase (ZDS) (1); Secondary metabolism > terpenoids > carotenoid biosynthesis > carotenes > lycopene epsilon cyclase (LCY-e) (1); Secondary metabolism > terpenoids > carotenoid biosynthesis > carotenes > lycopene beta cyclase (LCY-b) (1); Secondary metabolism > terpenoids > carotenoid biosynthesis > carotenes > carotenoid isomerase (CrtISO) (1)
